Pathway: Tyrosine metabolism - Drechmeria coniospora
KEGG pathway dcon00350
Organism: Drechmeria coniospora (Eukaryotes > Fungi > Ascomycetes > Sordariomycetes)
Projected from a reference pathway through KEGG orthologs, so not all of it need apply to this organism.
Class: Metabolism > Amino acid metabolism

Tyrosine degradation, tyrosine => homogentisate (module M00044, complete in this genome)
1. L-Tyrosine <=> 3-(4-Hydroxyphenyl)pyruvate. L-Tyrosine + 2-Oxoglutarate <=> 3-(4-Hydroxyphenyl)pyruvate + L-Glutamate (R00734, EC 2.6.1.1, 2.6.1.5, 2.6.1.57, 2.6.1.9). Catalysed by histidinol-phosphate aminotransferase: DCS_00624 (63713267); aromatic amino acid aminotransferase I / 2-aminoadipate transaminase: DCS_07965 (63720608); aspartate aminotransferase, cytoplasmic: DCS_00459 (63713102), DCS_02450 (63715093); aspartate aminotransferase, mitochondrial: DCS_07851 (63720494).
2. 3-(4-Hydroxyphenyl)pyruvate => Homogentisate. 3-(4-Hydroxyphenyl)pyruvate + Oxygen <=> Homogentisate + CO2 (R02521, EC 1.13.11.27). Catalysed by 4-hydroxyphenylpyruvate dioxygenase: DCS_07228 (63719871).
3. Homogentisate => 4-Maleylacetoacetate. Homogentisate + Oxygen <=> 4-Maleylacetoacetate (R02519, EC 1.13.11.5). Catalysed by homogentisate 1,2-dioxygenase: DCS_04884 (63717527), DCS_07753 (63720396).
4. 4-Maleylacetoacetate <=> 4-Fumarylacetoacetate (R03181, EC 5.2.1.2). Catalysed by maleylacetoacetate isomerase: DCS_06212 (63718855), DCS_07756 (63720399).
5. 4-Fumarylacetoacetate => Acetoacetate + Fumarate. Acetoacetate + Fumarate <=> 4-Fumarylacetoacetate + H2O (R01364, EC 3.7.1.2). Catalysed by fumarylacetoacetase: DCS_06213 (63718856).

Catecholamine biosynthesis, tyrosine => dopamine => noradrenaline => adrenaline (module M00042, partly present)
1. L-Tyrosine => 3,4-Dihydroxy-L-phenylalanine. L-Tyrosine + Oxygen <=> 3,4-Dihydroxy-L-phenylalanine + H2O (R00731, EC 1.14.18.1). Catalysed by tyrosinase: DCS_02796 (63715439), DCS_05091 (63717734), DCS_05369 (63718012), DCS_06330 (63718973).
2. 3,4-Dihydroxy-L-phenylalanine => Dopamine. 3,4-Dihydroxy-L-phenylalanine <=> Dopamine + CO2 (R02080, EC 4.1.1.28). Catalysed by aromatic-L-amino-acid/L-tryptophan decarboxylase: DCS_00724 (63713367).
3. Dopamine => L-Noradrenaline. Reaction R02535. No gene is listed for this step.
4. L-Noradrenaline => L-Adrenaline. Reaction R02533. No gene is listed for this step.

Further reactions
* 5,6-Dihydroxyindole => Indole-5,6-quinone. 2 5,6-Dihydroxyindole + Oxygen <=> 2 Indole-5,6-quinone + 2 H2O (R04884, EC 1.14.18.1). Catalysed by tyrosinase: DCS_02796, DCS_05091, DCS_05369, DCS_06330.
* L-Tyrosine => Tyramine. L-Tyrosine <=> Tyramine + CO2 (R00736, EC 4.1.1.28). Catalysed by aromatic-L-amino-acid/L-tryptophan decarboxylase: DCS_00724.
* Tyramine => 4-Hydroxyphenylacetaldehyde. Tyramine + H2O + Oxygen <=> 4-Hydroxyphenylacetaldehyde + Ammonia + Hydrogen peroxide (R02382, EC 1.4.3.21). Catalysed by primary-amine oxidase: DCS_04637 (63717280), DCS_04996 (63717639).
* 3-Fumarylpyruvate => Pyruvate + Fumarate. 3-Fumarylpyruvate + H2O <=> Fumarate + Pyruvate (R01085, EC 3.7.1.5). Catalysed by acylpyruvate hydrolase: DCS_03825 (63716468).
* L-Tyrosine => Dopaquinone. 3,4-Dihydroxy-L-phenylalanine + L-Tyrosine + Oxygen <=> Dopaquinone + 3,4-Dihydroxy-L-phenylalanine + H2O (R02078, EC 1.14.18.1). Catalysed by tyrosinase: DCS_02796, DCS_05091, DCS_05369, DCS_06330.
* 2,4-Dihydroxyhept-2-enedioate => Succinate semialdehyde. Succinate semialdehyde + Pyruvate <=> 2,4-Dihydroxyhept-2-enedioate (R01647, EC 4.1.2.52). Catalysed by 4-hydroxy-2-oxoheptanedioate aldolase: DCS_07373 (63720016).
* Succinate semialdehyde => Succinate. Succinate semialdehyde + NAD+ + H2O <=> Succinate + NADH + H+ (R00713, EC 1.2.1.16). Catalysed by succinate-semialdehyde dehydrogenase / glutarate-semialdehyde dehydrogenase: DCS_06661 (63719304).
* Succinate semialdehyde => Succinate. Succinate semialdehyde + NADP+ + H2O <=> Succinate + NADPH + H+ (R00714, EC 1.2.1.16, 1.2.1.79). Catalysed by succinate-semialdehyde dehydrogenase / glutarate-semialdehyde dehydrogenase: DCS_06661.
* Dopamine => 3,4-Dihydroxyphenylacetaldehyde. Dopamine + H2O + Oxygen <=> 3,4-Dihydroxyphenylacetaldehyde + Ammonia + Hydrogen peroxide (R04300, EC 1.4.3.21). Catalysed by primary-amine oxidase: DCS_04637, DCS_04996.
* 3,4-Dihydroxyphenylethyleneglycol <=> 3,4-Dihydroxymandelaldehyde. 3,4-Dihydroxyphenylethyleneglycol + NAD+ <=> 3,4-Dihydroxymandelaldehyde + NADH + H+ (R04880, EC 1.1.1.1). Catalysed by S-(hydroxymethyl)glutathione dehydrogenase / alcohol dehydrogenase: DCS_01463 (63714106); alcohol dehydrogenase, propanol-preferring: DCS_06157 (63718800).

Modules complete in this genome
* Tyrosine degradation, tyrosine => homogentisate (M00044)
